# Bacterial chemotaxis - Vibrio neocaledonicus
KEGG pathway vnl02030
Organism: Vibrio neocaledonicus (Prokaryotes > Bacteria > other Gammaproteobacteria > Vibrio)
Projected from a reference pathway through KEGG orthologs, so not all of it need apply to this organism.
Only part of this genome's gene assignments is listed here.
Class: Cellular Processes > Cell motility

Interactions and regulation (reference wiring, genes placed by orthology)
- D3H41_12130 [cheA] activates D3H41_12125 [cheB] by phosphorylation.
- D3H41_12125 [cheB] activates and inhibits D3H41_01955 [mcp] group (D3H41_01955 [mcp], D3H41_18575 [mcp], D3H41_22945 [mcp], D3H41_24835 [mcp]) by demethylation.
- D3H41_01955 [mcp] group activates the complex of D3H41_12110 [cheW] + D3H41_12130 [cheA].
- D3H41_03975 [cheR] activates and inhibits D3H41_01955 [mcp] group by methylation.
- The complex of fliN + fliM + fliG acts indirectly on pomA/motA.
- Maltose activates malE.
- D-Ribose activates rbsB.

Genes
- D3H41_03975: methyltransferase domain-containing protein [K00575; EC 2.1.1.80]
- fliG (D3H41_12230): flagellar motor switch protein FliG [K02410]
- fliG (D3H41_23640): flagellar motor switch protein FliG [K02410]
- fliM (D3H41_12195): flagellar motor switch protein FliM [K02416]
- fliN (D3H41_12190): flagellar motor switch protein FliN [K02417]
- fliN (D3H41_23610): flagellar motor switch protein FliN [K02417]
- pomA (D3H41_03460): chemotaxis protein MotA [K02556]
- motA (D3H41_23530): chemotaxis protein MotA [K02556]
- D3H41_01955: methyl-accepting chemotaxis protein [K03406]
- D3H41_18575: methyl-accepting chemotaxis protein [K03406]
- D3H41_22945: methyl-accepting chemotaxis protein [K03406]
- D3H41_24835: methyl-accepting chemotaxis protein [K03406]
- D3H41_12130: chemotaxis protein CheA [K03407; EC 2.7.13.3]
- D3H41_12110: chemotaxis protein CheW [K03408]
- D3H41_12125: chemotaxis response regulator protein-glutamate methylesterase [K03412; EC 3.1.1.61, 3.5.1.44]
- malE (D3H41_24300): maltose/maltodextrin transport system substrate-binding protein [K10108]
- rbsB (D3H41_19325): ribose transport system substrate-binding protein [K10439]
